A KEGG organism pathway
Organism: Cupriavidus taiwanensis (Prokaryotes > Bacteria > Betaproteobacteria > Cupriavidus)
Derived from the reference map by orthology, which does not show that the pathway is active here.

## Reactions
Toluene => Benzyl alcohol. Benzyl alcohol + 2 Oxidized ferredoxin + H2O <=> Toluene + Oxygen + 2 Reduced ferredoxin + 2 H+ (R02550, EC 1.14.13.-). Catalysed by toluene monooxygenase system protein A: tmoA (pRALTA_0461); toluene monooxygenase system protein B: tmoB (pRALTA_0462); toluene monooxygenase system protein D: tmoD (pRALTA_0465); toluene monooxygenase system protein E: tmoE (pRALTA_0466).
Toluene => 3-Cresol. Toluene + Oxygen + NADPH + H+ <=> 3-Cresol + NADP+ + H2O (R03562, EC 1.14.13.-). Catalysed by toluene monooxygenase system protein A: tmoA; toluene monooxygenase system protein B: tmoB; toluene monooxygenase system protein D: tmoD; toluene monooxygenase system protein E: tmoE.
Toluene => 4-Cresol. Toluene + NADH + H+ + Oxygen <=> 4-Cresol + NAD+ + H2O (R05666, EC 1.14.13.236). Catalysed by toluene monooxygenase system protein A: tmoA; toluene monooxygenase system protein B: tmoB; toluene monooxygenase system protein D: tmoD; toluene monooxygenase system protein E: tmoE.
4-Methylcatechol => 3-Methyl-cis,cis-hexadienedioate. 4-Methylcatechol + Oxygen <=> 3-Methyl-cis,cis-hexadienedioate (R05299, EC 1.13.11.1). Catalysed by catechol 1,2-dioxygenase: Catechol 1 (RALTA_B2197).
3-Chloro-2-methyldienelactone => 3-Chloro-2-methylmaleylacetate. 3-Chloro-2-methyldienelactone + H2O <=> 3-Chloro-2-methylmaleylacetate (R09220, EC 3.1.1.45). Catalysed by carboxymethylenebutenolidase: clcD (RALTA_B0183), RALTA_A2242, RALTA_A2949.
2-Chloro-5-methyl-cis-dienelactone => 2-Chloro-5-methylmaleylacetate. 2-Chloro-5-methyl-cis-dienelactone + H2O <=> 2-Chloro-5-methylmaleylacetate (R09222, EC 3.1.1.45). Catalysed by carboxymethylenebutenolidase: clcD, RALTA_A2242, RALTA_A2949.
2-Chloro-5-methylmaleylacetate => 5-Methylmaleylacetate. 2-Chloro-5-methylmaleylacetate + NADH + H+ <=> 5-Methylmaleylacetate + NAD+ + Hydrochloric acid (R09223, EC 1.3.1.32). Catalysed by maleylacetate reductase: RALTA_A0418.
5-Methylmaleylacetate => 2-Methyl-3-oxoadipate. 5-Methylmaleylacetate + NADH + H+ <=> 2-Methyl-3-oxoadipate + NAD+ (R09224, EC 1.3.1.32). Catalysed by maleylacetate reductase: RALTA_A0418.

The pathway described above: Toluene degradation - Cupriavidus taiwanensis
KEGG pathway cti00623
Class: Metabolism > Xenobiotics biodegradation and metabolism
